One subsystem of Photobacterium_phosphoreum_S20_bc16__testmultiplegenomes.RAST.fbamodel (TheMEMOLab/SalmonMicrobialGenomeAtlas_SMGA), a genome-scale metabolic model of Photobacterium phosphoreum: 4 reactions and 10 genes.
The model file names no subsystems; reactions are grouped by the subsystem or pathway that their identifiers have in BiGG, VMH, KEGG or MetaCyc, so a group may be only a fragment of its pathway.

reaction | equation | compartment | EC | gene rule | PMID
glycerol NAD plus 2 oxidoreductase | NAD + Glycerol ⇌ NADH + H+ + Glycerone | cytosol_0 | 1.1.1.6 | Photobacterium_phosphoreum_S20_bc16__testmultiplegenomes.RAST.CDS.796 or Photobacterium_phosphoreum_S20_bc16__testmultiplegenomes.RAST.CDS.1286 | -
ATP:glycerol 3-phosphotransferase | ATP + Glycerol → ADP + H+ + Glycerol-3-phosphate | cytosol_0 | 2.7.1.30 | Photobacterium_phosphoreum_S20_bc16__testmultiplegenomes.RAST.CDS.1976 | -
Glycerol:NAD+ oxidoreductase | NAD + Glycerol ⇌ NADH + H+ + D-Glyceraldehyde | cytosol_0 | 1.1.1.-, 1.1.1.1, 1.1.1.21 | Photobacterium_phosphoreum_S20_bc16__testmultiplegenomes.RAST.CDS.2224 or Photobacterium_phosphoreum_S20_bc16__testmultiplegenomes.RAST.CDS.2235 or Photobacterium_phosphoreum_S20_bc16__testmultiplegenomes.RAST.CDS.832 or Photobacterium_phosphoreum_S20_bc16__testmultiplegenomes.RAST.CDS.791 or Photobacterium_phosphoreum_S20_bc16__testmultiplegenomes.RAST.CDS.3885 or Photobacterium_phosphoreum_S20_bc16__testmultiplegenomes.RAST.CDS.3886 | -
D-Glyceraldehyde:NAD+ oxidoreductase | H2O + NAD + D-Glyceraldehyde → NADH + 2 H+ + Glycerate | cytosol_0 | 1.2.1.3 | Photobacterium_phosphoreum_S20_bc16__testmultiplegenomes.RAST.CDS.3291 | -

Subsystem: Glycerolipid metabolism